Protein homeostasis > ubiquitin-proteasome system > N-degron pathways > Ac/N-degron pathway > Doa10 E3 ubiquitin ligase complex
Zoysia japonica ssp. nagirizaki, MapMan bin assignment (PLAZA 5.0)

Identifier: 19.2.1.1.1
Parent bin: Protein homeostasis > ubiquitin-proteasome system > N-degron pathways > Ac/N-degron pathway
Child terms with annotated genes: Protein homeostasis > ubiquitin-proteasome system > N-degron pathways > Ac/N-degron pathway > Doa10 E3 ubiquitin ligase complex > E3 ubiquitin ligase component Doa10 (2); Protein homeostasis > ubiquitin-proteasome system > N-degron pathways > Ac/N-degron pathway > Doa10 E3 ubiquitin ligase complex > E2 ubiquitin-conjugating component Ubc32 (2)

Protein homeostasis > ubiquitin-proteasome system > N-degron pathways > Ac/N-degron pathway > Doa10 E3 ubiquitin ligase complex > E3 ubiquitin ligase component Doa10 (2):
Zjn_sc00069.1.g00790.1.sm.mkhc, Zjn_sc00008.1.g04460.1.sm.mkhc

Protein homeostasis > ubiquitin-proteasome system > N-degron pathways > Ac/N-degron pathway > Doa10 E3 ubiquitin ligase complex > E2 ubiquitin-conjugating component Ubc32 (2):
Zjn_sc00003.1.g02710.1.sm.mkhc, Zjn_sc00002.1.g03960.1.sm.mkhc
